# RNA biosynthesis > transcriptional activation > MYB superfamily > MYB transcription factor

Organism: Galdieria sulphuraria
Source: MapMan bin assignment (Mercator4 X4, Ensembl Plants 39)

Genes assigned to this bin (6):
Gasu_07570 Gasu_21780 Gasu_23730 Gasu_32440 Gasu_37900 Gasu_56460

Identifier: 15.7.2.1
Parent bin: RNA biosynthesis > transcriptional activation > MYB superfamily
